Organism: Helianthus annuus
Source: MapMan bin assignment (PLAZA 5.0)

Exon Junction complex (18):
HanXRQChr01g0001871, HanXRQChr01g0029351, HanXRQChr03g0066561, HanXRQChr03g0066881, HanXRQChr03g0071621, HanXRQChr06g0172011, HanXRQChr08g0237371, HanXRQChr08g0237461, HanXRQChr08g0237471, HanXRQChr09g0252831, HanXRQChr10g0314941, HanXRQChr11g0351591, HanXRQChr13g0401231, HanXRQChr14g0445991, HanXRQChr14g0455931, HanXRQChr15g0471691, HanXRQChr15g0485441, HanXRQChr15g0493591

NMD Nonsense-Mediated Decay (22):
HanXRQChr07g0200911, HanXRQChr14g0460881, HanXRQChr13g0418431, HanXRQChr17g0552391, HanXRQChr03g0061551, HanXRQChr03g0074341, HanXRQChr03g0067961, HanXRQChr09g0240751, HanXRQChr09g0265821, HanXRQChr05g0141721, HanXRQChr11g0346501, HanXRQChr05g0162231, HanXRQChr03g0086991, HanXRQChr10g0278511, HanXRQChr12g0366401, HanXRQChr06g0182771, HanXRQChr04g0096761, HanXRQChr13g0418441, HanXRQChr09g0249081, HanXRQChr03g0090131, HanXRQChr03g0077291, HanXRQChr03g0090121

NGD No-Go Decay (8):
HanXRQChr04g0122211, HanXRQChr05g0156871, HanXRQChr10g0312111, HanXRQChr11g0353941, HanXRQChr12g0371811, HanXRQChr13g0425441, HanXRQChr15g0480381, HanXRQChr17g0542101

MapMan bin: Protein biosynthesis > mRNA quality control
Identifier: 17.3
Parent bin: Protein biosynthesis
Child terms with annotated genes: Protein biosynthesis > mRNA quality control > Exon Junction complex (EJC) (18); Protein biosynthesis > mRNA quality control > NMD Nonsense-Mediated Decay (22); Protein biosynthesis > mRNA quality control > NGD No-Go Decay (8)
